Inositol phosphate metabolism - Gilvimarinus sp. DA14
KEGG pathway gil00562
Organism: Gilvimarinus sp. DA14 (Prokaryotes > Bacteria > other Gammaproteobacteria > Gilvimarinus)
Derived from the reference map by orthology, which does not show that the pathway is active here.
Only part of this genome's gene assignments is listed here.
Class: Metabolism > Carbohydrate metabolism

Reactions:
* 1D-myo-Inositol 3-phosphate => myo-Inositol. 1D-myo-Inositol 3-phosphate + H2O <=> myo-Inositol + Orthophosphate (R01187, EC 3.1.3.25). Catalysed by myo-inositol-1(or 4)-monophosphatase: NHM04_03485.
* Inositol 1-phosphate => myo-Inositol. Inositol 1-phosphate + H2O <=> myo-Inositol + Orthophosphate (R01185, EC 3.1.3.25). Catalysed by myo-inositol-1(or 4)-monophosphatase: NHM04_03485.
* Glycerone phosphate => D-Glyceraldehyde 3-phosphate. D-Glyceraldehyde 3-phosphate <=> Glycerone phosphate (R01015, EC 5.3.1.1). Catalysed by triosephosphate isomerase (TIM): tpiA (NHM04_14760), tpiA (NHM04_15835).
* myo-Inositol 4-phosphate => myo-Inositol. myo-Inositol 4-phosphate + H2O <=> myo-Inositol + Orthophosphate (R01186, EC 3.1.3.25). Catalysed by myo-inositol-1(or 4)-monophosphatase: NHM04_03485.
